A KEGG organism pathway
Organism: Treponema parvum (Prokaryotes > Bacteria > Spirochaetota > Treponema)
The steps and any description are KEGG's general ones. This genome's genes are matched to them by orthology.

Reaction sequence 1 (genes listed for only part of it):
(1) Malonyl-[acyl-carrier protein] => Malonyl-[acp] methyl ester. Reaction R09543. No gene is listed for this step.
(2) Malonyl-[acp] methyl ester => 3-Ketoglutaryl-[acp] methyl ester. Malonyl-[acp] methyl ester + Malonyl-[acyl-carrier protein] <=> 3-Ketoglutaryl-[acp] methyl ester + CO2 + Acyl-carrier protein (R10115, EC 2.3.1.179). Catalysed by 3-oxoacyl-[acyl-carrier-protein] synthase II: fabF (HRQ91_02030).
(3) 3-Ketoglutaryl-[acp] methyl ester => 3-Hydroxyglutaryl-[acp] methyl ester. 3-Ketoglutaryl-[acp] methyl ester + NADPH + H+ <=> 3-Hydroxyglutaryl-[acp] methyl ester + NADP+ (R10116, EC 1.1.1.100). Catalysed by 3-oxoacyl-[acyl-carrier protein] reductase: HRQ91_01020, fabG (HRQ91_02025), fabG (HRQ91_02230).
(4) 3-Hydroxyglutaryl-[acp] methyl ester => Enoylglutaryl-[acp] methyl ester. 3-Hydroxyglutaryl-[acp] methyl ester <=> Enoylglutaryl-[acp] methyl ester + H2O (R10117, EC 4.2.1.59). Catalysed by 3-hydroxyacyl-[acyl-carrier-protein] dehydratase: fabZ (HRQ91_02035).
(5) Enoylglutaryl-[acp] methyl ester => Glutaryl-[acp] methyl ester. Reaction R10118. No gene is listed for this step.
(6) Glutaryl-[acp] methyl ester => 3-Ketopimeloyl-[acp] methyl ester. Glutaryl-[acp] methyl ester + Malonyl-[acyl-carrier protein] <=> 3-Ketopimeloyl-[acp] methyl ester + CO2 + Acyl-carrier protein (R10119, EC 2.3.1.179). Catalysed by 3-oxoacyl-[acyl-carrier-protein] synthase II: fabF.
(7) 3-Ketopimeloyl-[acp] methyl ester => 3-Hydroxypimeloyl-[acp] methyl ester. 3-Ketopimeloyl-[acp] methyl ester + NADPH + H+ <=> 3-Hydroxypimeloyl-[acp] methyl ester + NADP+ (R10120, EC 1.1.1.100). Catalysed by 3-oxoacyl-[acyl-carrier protein] reductase: HRQ91_01020, fabG.
(8) 3-Hydroxypimeloyl-[acp] methyl ester => Enoylpimeloyl-[acp] methyl ester. 3-Hydroxypimeloyl-[acp] methyl ester <=> Enoylpimeloyl-[acp] methyl ester + H2O (R10121, EC 4.2.1.59). Catalysed by 3-hydroxyacyl-[acyl-carrier-protein] dehydratase: fabZ.
(9) Enoylpimeloyl-[acp] methyl ester => Pimeloyl-[acyl-carrier protein] methyl ester. Reaction R10122. No gene is listed for this step.
(10) Pimeloyl-[acyl-carrier protein] methyl ester => Pimeloyl-[acyl-carrier protein]. Reaction R09725. No gene is listed for this step.

Further reactions:
- Biotin => Biotinyl-5'-AMP. ATP + Biotin <=> Diphosphate + Biotinyl-5'-AMP (R01074, EC 6.3.4.15). Catalysed by BirA family transcriptional regulator, biotin operon repressor / biotin---[acetyl-CoA-carboxylase] ligase: HRQ91_00670.
- Biotinyl-5'-AMP => Holo-[carboxylase]. Biotinyl-5'-AMP + Apo-[carboxylase] <=> AMP + Holo-[carboxylase] (R05145, EC 6.3.4.15). Catalysed by BirA family transcriptional regulator, biotin operon repressor / biotin---[acetyl-CoA-carboxylase] ligase: HRQ91_00670.

The pathway described above: Biotin metabolism - Treponema parvum
KEGG pathway tpav00780
Class: Metabolism > Metabolism of cofactors and vitamins

Biotin (vitamin H or vitamin B7) is the essential cofactor of biotin-dependent carboxylases, such as pyruvate carboxylase and acetyl-CoA carboxylase. Mammals cannot synthesize biotin, while in bacteria, fungi, and plants it is synthesized from pimelate thioester through different pathways. In E. coli and many organisms, pimelate thioester is derived from malonyl-ACP. The pathway starts with the methylation to malonyl-ACP methyl ester, followed by the fatty acid chain elongation cycle to form pimeloyl-ACP methyl ester, which is then demethylated to form pimeloyl-ACP. Pimeloyl-ACP is converted to biotin through the final four steps in the biotin bicyclic ring assembly, which are conserved among biotin-producing organisms. In B. subtilis, biotin is derived from pimeloyl-ACP formed by oxidative cleavage of long-chain acyl-ACPs. Some bacteria synthesize biotin from pimeloyl-CoA derived from pimelate. Biotin is covalently attached to biotin-dependent carboxylase by biotin protein ligase, also known as holocarboxylase synthase in mammals, to form an active holocarboxylase. After degradation of the biotinylated carboxylase into biocytin, it is further degraded by biotinidase to release free biotin, which is recycled in holocarboxylase synthesis. Biotin is catabolized by beta-oxidation of the valeric acid side chain or oxidation of sulfur in the heterocyclic ring.
